A KEGG organism pathway
Organism: Pseudomonas zeae (Prokaryotes > Bacteria > other Gammaproteobacteria > Pseudomonas)
Projected from a reference pathway through KEGG orthologs, so not all of it need apply to this organism.

Reaction sequence 1:
1. Oxaloacetate + Propanoyl-CoA <=> 2-Methylcitrate. 2-Methylcitrate + CoA <=> Propanoyl-CoA + Oxaloacetate + H2O (R00931, EC 2.3.3.5). Catalysed by 2-methylcitrate synthase: prpC (HU754_010420).
2. 2-Methylcitrate => 2-Methyl-trans-aconitate. 2-Methylcitrate <=> 2-Methyl-trans-aconitate + H2O (R11263, EC 4.2.1.117). Catalysed by 2-methylcitrate dehydratase (2-methyl-trans-aconitate forming): acnD (HU754_010425).
3. 2-Methyl-trans-aconitate <=> (Z)-But-2-ene-1,2,3-tricarboxylate (R11264, EC 5.3.3.-). Catalysed by 2-methylaconitate isomerase: prpF (HU754_010430).
  Alternative to steps 2-3: 2-Methylcitrate => (Z)-But-2-ene-1,2,3-tricarboxylate. 2-Methylcitrate <=> (Z)-But-2-ene-1,2,3-tricarboxylate + H2O (R04424, EC 4.2.1.79). Catalysed by 2-methylcitrate dehydratase: prpD (HU754_010435).
4. (Z)-But-2-ene-1,2,3-tricarboxylate <=> (2S,3R)-3-Hydroxybutane-1,2,3-tricarboxylate. (2S,3R)-3-Hydroxybutane-1,2,3-tricarboxylate <=> (Z)-But-2-ene-1,2,3-tricarboxylate + H2O (R04425, EC 4.2.1.99). Catalysed by aconitate hydratase 2 / 2-methylisocitrate dehydratase: acnB (HU754_018335); aconitate hydratase A / 2-methylisocitrate dehydratase: acnA (HU754_020695).
5. (2S,3R)-3-Hydroxybutane-1,2,3-tricarboxylate <=> Succinate. (2S,3R)-3-Hydroxybutane-1,2,3-tricarboxylate <=> Pyruvate + Succinate (R00409, EC 4.1.3.30). Catalysed by isocitrate/methylisocitrate lyase: aceA (HU754_011495); methylisocitrate lyase: prpB (HU754_010415).
6. Succinate => Fumarate. Quinone + Succinate <=> Hydroquinone + Fumarate (R02164, EC 1.3.5.1). Catalysed by succinate dehydrogenase flavoprotein subunit: sdhA (HU754_009610); succinate dehydrogenase iron-sulfur subunit: HU754_009615; succinate dehydrogenase cytochrome b subunit: sdhC (HU754_009600); succinate dehydrogenase membrane anchor subunit: sdhD (HU754_009605).
7. Fumarate => (S)-Malate. (S)-Malate <=> Fumarate + H2O (R01082, EC 4.2.1.2). Catalysed by fumarate hydratase, class I: HU754_023505; fumarate hydratase, class II: HU754_005700, HU754_021630.
8. (S)-Malate => Oxaloacetate. (S)-Malate + Quinone <=> Oxaloacetate + Hydroquinone (R00361, EC 1.1.5.4). Catalysed by malate dehydrogenase (quinone): mqo (HU754_018495), mqo (HU754_025035).

Further reactions:
  Propanoyl-CoA <=> Propenoyl-CoA. Electron-transferring flavoprotein + Propanoyl-CoA <=> Reduced electron-transferring flavoprotein + Propenoyl-CoA (R04432, EC 1.3.8.1). Catalysed by butyryl-CoA dehydrogenase: HU754_015435.
  Propenoyl-CoA <=> 3-Hydroxypropionyl-CoA. 3-Hydroxypropionyl-CoA <=> Propenoyl-CoA + H2O (R03045, EC 4.2.1.17). Catalysed by enoyl-CoA hydratase: HU754_015430; 3-hydroxyacyl-CoA dehydrogenase / enoyl-CoA hydratase / 3-hydroxybutyryl-CoA epimerase: HU754_010275; 3-hydroxyacyl-CoA dehydrogenase / enoyl-CoA hydratase / 3-hydroxybutyryl-CoA epimerase / enoyl-CoA isomerase: fadB (HU754_020640).
  3-Oxopropanoate => Acetyl-CoA. 3-Oxopropanoate + CoA + NAD+ <=> Acetyl-CoA + CO2 + NADH + H+ (R00705, EC 1.2.1.18, 1.2.1.27). Catalysed by malonate-semialdehyde dehydrogenase (acetylating) / methylmalonate-semialdehyde dehydrogenase: HU754_004875, HU754_004940.
  3-Oxopropanoate => Acetyl-CoA. 3-Oxopropanoate + CoA + NADP+ <=> Acetyl-CoA + CO2 + NADPH + H+ (R00706, EC 1.2.1.18). Catalysed by malonate-semialdehyde dehydrogenase (acetylating) / methylmalonate-semialdehyde dehydrogenase: HU754_004875, HU754_004940.
  Propanoyl-CoA <=> Propionyladenylate. Propionyladenylate + CoA <=> AMP + Propanoyl-CoA (R00926, EC 6.2.1.1). Catalysed by acetyl-CoA synthetase: HU754_015450, acs (HU754_022675), acs (HU754_025560).
  Propionyladenylate <=> Propanoate. ATP + Propanoate <=> Diphosphate + Propionyladenylate (R01354, EC 6.2.1.1). Catalysed by acetyl-CoA synthetase: HU754_015450, acs.
  Propanoyl phosphate <=> Propanoyl-CoA. Propanoyl-CoA + Orthophosphate <=> Propanoyl phosphate + CoA (R00921, EC 2.3.1.8). Catalysed by phosphate acetyltransferase: pta (HU754_005855).
  Thiamin diphosphate + 2-Oxobutanoate => 2-(alpha-Hydroxypropyl)thiamine diphosphate. 2-Oxobutanoate + Thiamin diphosphate <=> 2-(alpha-Hydroxypropyl)thiamine diphosphate + CO2 (R10996, EC 1.2.4.4). Catalysed by 2-oxoisovalerate dehydrogenase E1 component subunit alpha: HU754_012080; 2-oxoisovalerate dehydrogenase E1 component subunit beta: HU754_012075.
  2-(alpha-Hydroxypropyl)thiamine diphosphate + Enzyme N6-(lipoyl)lysine <=> Enzyme N6-(S-propyldihydrolipoyl)lysine + Thiamin diphosphate (R10997, EC 1.2.4.4). Catalysed by 2-oxoisovalerate dehydrogenase E1 component subunit alpha: HU754_012080; 2-oxoisovalerate dehydrogenase E1 component subunit beta: HU754_012075.
  Enzyme N6-(S-propyldihydrolipoyl)lysine => Enzyme N6-(dihydrolipoyl)lysine + Propanoyl-CoA. Propanoyl-CoA + Enzyme N6-(dihydrolipoyl)lysine <=> CoA + Enzyme N6-(S-propyldihydrolipoyl)lysine (R10998, EC 2.3.1.168). Catalysed by 2-oxoisovalerate dehydrogenase E2 component (dihydrolipoyl transacylase): HU754_012070.
  Enzyme N6-(dihydrolipoyl)lysine => Enzyme N6-(lipoyl)lysine. Enzyme N6-(dihydrolipoyl)lysine + NAD+ <=> Enzyme N6-(lipoyl)lysine + NADH + H+ (R07618, EC 1.8.1.4). Catalysed by dihydrolipoyl dehydrogenase: lpdA (HU754_000835), lpdA (HU754_009630), lpdA (HU754_012065).
  Propenoyl-CoA => Propanoyl-CoA. Propanoyl-CoA + NADP+ <=> Propenoyl-CoA + NADPH + H+ (R00919, EC 1.3.1.-). Catalysed by acrylyl-CoA reductase (NADPH): HU754_013430.
  3-Oxopropanoate <=> beta-Alanine. L-Alanine + 3-Oxopropanoate <=> Pyruvate + beta-Alanine (R00907, EC 2.6.1.18). Catalysed by beta-alanine--pyruvate transaminase: HU754_004870.
  Acetyl-CoA => Malonyl-CoA. ATP + Acetyl-CoA + HCO3- <=> ADP + Orthophosphate + Malonyl-CoA (R00742, EC 6.4.1.2). Catalysed by acetyl-CoA carboxylase, biotin carboxylase subunit: accC (HU754_004500); acetyl-CoA carboxylase carboxyl transferase subunit alpha: HU754_007110; acetyl-CoA carboxylase carboxyl transferase subunit beta: accD (HU754_019510); acetyl-CoA carboxylase biotin carboxyl carrier protein: accB (HU754_004505).
  (S)-Methylmalonate semialdehyde => Propanoyl-CoA. (S)-Methylmalonate semialdehyde + CoA + NAD+ <=> Propanoyl-CoA + CO2 + NADH + H+ (R00935, EC 1.2.1.27). Catalysed by malonate-semialdehyde dehydrogenase (acetylating) / methylmalonate-semialdehyde dehydrogenase: HU754_004875, HU754_004940.
  Succinate <=> Succinyl-CoA. ATP + Succinate + CoA <=> ADP + Orthophosphate + Succinyl-CoA (R00405, EC 6.2.1.5). Catalysed by succinyl-CoA synthetase alpha subunit: sucD (HU754_009640); succinyl-CoA synthetase beta subunit: sucC (HU754_009635).

The pathway described above: Propanoate metabolism - Pseudomonas zeae
KEGG pathway pze00640
Class: Metabolism > Carbohydrate metabolism

Modules complete in this genome:
  Methylcitrate cycle (M00982)
